# Lipid metabolism > glycerolipid biosynthesis > phosphatidylcholine > choline homeostasis

Organism: Carica papaya
Source: MapMan bin assignment (PLAZA 5.0)

Lipid metabolism > glycerolipid biosynthesis > phosphatidylcholine > choline homeostasis > phosphocholine phosphatase (3):
- Cpa.g.sc131.42
- Cpa.g.sc131.43
- Cpa.g.sc7.244

Lipid metabolism > glycerolipid biosynthesis > phosphatidylcholine > choline homeostasis > choline kinase (1):
Cpa.g.sc26.103

Identifier: 5.2.5.5
Parent bin: Lipid metabolism > glycerolipid biosynthesis > phosphatidylcholine
Child terms with annotated genes: Lipid metabolism > glycerolipid biosynthesis > phosphatidylcholine > choline homeostasis > phosphocholine phosphatase (3); Lipid metabolism > glycerolipid biosynthesis > phosphatidylcholine > choline homeostasis > choline kinase (1)
